Acetoin degradation in Dinoroseobacter shibae DFL 12 = DSM 16493

Class: Ketone degradation. Proteins placed by automatic annotation (unreviewed entries).

Other members. Genes: Dshi_2054 (A8LPT7)
